Benzoate degradation - Yersinia canariae
KEGG pathway yca00362
Organism: Yersinia canariae (Prokaryotes > Bacteria > Enterobacteria > Yersinia)
Genes are placed on KEGG's reference pathway by orthology. The organism may not use every step.
Only part of this genome's gene assignments is listed here.
Class: Metabolism > Xenobiotics biodegradation and metabolism

[Reactions]
  Cyclohexane-1-carboxylate => trans-4-Hydroxycyclohexanecarboxylate. Cyclohexane-1-carboxylate + 2 Reduced ferredoxin + Oxygen + 2 H+ <=> trans-4-Hydroxycyclohexanecarboxylate + 2 Oxidized ferredoxin + H2O (R13327, EC 1.14.15.40). Catalysed by ferredoxin, 2Fe-2S: fdx (F0T03_05770).
  3-Oxoadipyl-CoA => Succinyl-CoA + Acetyl-CoA. Succinyl-CoA + Acetyl-CoA <=> CoA + 3-Oxoadipyl-CoA (R00829, EC 2.3.1.16). Catalysed by acetyl-CoA acyltransferase: fadA (F0T03_01360), fadI (F0T03_07335).
  3-Hydroxypimeloyl-CoA => 3-Oxopimeloyl-CoA. 3-Hydroxypimeloyl-CoA + NAD+ <=> 3-Oxopimeloyl-CoA + NADH + H+ (R05305, EC 1.1.1.35). Catalysed by 3-hydroxyacyl-CoA dehydrogenase / enoyl-CoA hydratase / 3-hydroxybutyryl-CoA epimerase: fadJ (F0T03_07340); 3-hydroxyacyl-CoA dehydrogenase / enoyl-CoA hydratase / 3-hydroxybutyryl-CoA epimerase / enoyl-CoA isomerase: fadB (F0T03_01365).
  3-Oxopimeloyl-CoA => Glutaryl-CoA. 3-Oxopimeloyl-CoA + CoA <=> Glutaryl-CoA + Acetyl-CoA (R05586, EC 2.3.1.16). Catalysed by acetyl-CoA acyltransferase: fadA, fadI.
  Crotonoyl-CoA => (S)-3-Hydroxybutanoyl-CoA. (S)-3-Hydroxybutanoyl-CoA <=> Crotonoyl-CoA + H2O (R03026, EC 4.2.1.17). Catalysed by 3-hydroxyacyl-CoA dehydrogenase / enoyl-CoA hydratase / 3-hydroxybutyryl-CoA epimerase: fadJ; 3-hydroxyacyl-CoA dehydrogenase / enoyl-CoA hydratase / 3-hydroxybutyryl-CoA epimerase / enoyl-CoA isomerase: fadB.
  Acetoacetyl-CoA => Acetyl-CoA. 2 Acetyl-CoA <=> CoA + Acetoacetyl-CoA (R00238, EC 2.3.1.16, 2.3.1.9). Catalysed by acetyl-CoA C-acetyltransferase: F0T03_19975; acetyl-CoA acyltransferase: fadA, fadI.
